Organism: Solanum lycopersicum
Source: MapMan bin assignment (PLAZA 5.0)

Genes assigned to this bin (1):
- LOC101267346 (pyruvate, phosphate dikinase, chloroplastic)

MapMan bin: Carbohydrate metabolism > gluconeogenesis > pyruvate orthophosphate dikinase activity > pyruvate orthophosphate dikinase
Identifier: 3.10.2.1
Parent bin: Carbohydrate metabolism > gluconeogenesis > pyruvate orthophosphate dikinase activity
